Pathway: D-Amino acid metabolism - Desulfovibrio desulfuricans ATCC 27774
KEGG pathway dds00470
Organism: Desulfovibrio desulfuricans ATCC 27774 (Prokaryotes > Bacteria > Thermodesulfobacteriota > Desulfovibrio)
Genes are placed on KEGG's reference pathway by orthology. The organism may not use every step.
Class: Metabolism > Metabolism of other amino acids

Reactions:
  L-Histidine <=> D-Histidine (R12313, EC 5.1.1.24). Catalysed by histidine racemase: Ddes_1977.
  L-Arginine <=> D-Arginine (R00567, EC 5.1.1.10). Catalysed by amino-acid racemase: Ddes_0351.
  L-Alanine <=> D-Alanine (R00401, EC 5.1.1.1). Catalysed by alanine racemase: Ddes_0171.
  D-Alanine => D-Alanyl-D-alanine. ATP + 2 D-Alanine <=> ADP + Orthophosphate + D-Alanyl-D-alanine (R01150, EC 6.3.2.4). Catalysed by D-alanine-D-alanine ligase: Ddes_0872.
  L-Aspartate <=> D-Aspartate (R00491, EC 5.1.1.13). Catalysed by aspartate racemase: Ddes_1020.
  L-Glutamine <=> D-Glutamine (R00579, EC 5.1.1.10). Catalysed by amino-acid racemase: Ddes_0351.
  D-Glutamine => D-Glutamate. D-Glutamine + H2O <=> D-Glutamate + Ammonia (R01579, EC 3.5.1.2). Catalysed by glutaminase: Ddes_0048; phosphoribosylformylglycinamidine synthase subunit PurQ / glutaminase: Ddes_0976.
  D-Glutamate => UDP-N-acetylmuramoyl-L-alanyl-D-glutamate. ATP + UDP-N-acetylmuramoyl-L-alanine + D-Glutamate <=> ADP + Orthophosphate + UDP-N-acetylmuramoyl-L-alanyl-D-glutamate (R02783, EC 6.3.2.9). Catalysed by UDP-N-acetylmuramoylalanine--D-glutamate ligase: Ddes_1111.
  L-Glutamate <=> D-Glutamate (R00260, EC 5.1.1.3). Catalysed by glutamate racemase: Ddes_0088.
  L-Serine <=> D-Serine (R00589, EC 5.1.1.10). Catalysed by amino-acid racemase: Ddes_0351.
  L-Ornithine <=> D-Ornithine (R00672, EC 5.1.1.10). Catalysed by amino-acid racemase: Ddes_0351.
  L-Cysteine <=> D-Cysteine (R00903, EC 5.1.1.10). Catalysed by amino-acid racemase: Ddes_0351.
  D-Cysteine => Pyruvate. D-Cysteine + H2O <=> Hydrogen sulfide + Ammonia + Pyruvate (R01874, EC 4.4.1.15). Catalysed by D-cysteine desulfhydrase: Ddes_0339.
  L-Proline <=> D-Proline (R01255, EC 5.1.1.4). Catalysed by proline racemase: Ddes_1690.
  LL-2,6-Diaminoheptanedioate <=> meso-2,6-Diaminoheptanedioate (R02735, EC 5.1.1.7). Catalysed by diaminopimelate epimerase: Ddes_1150.
  meso-2,6-Diaminoheptanedioate => L-Lysine. meso-2,6-Diaminoheptanedioate <=> L-Lysine + CO2 (R00451, EC 4.1.1.20). Catalysed by diaminopimelate decarboxylase: Ddes_1595.
  L-Lysine <=> D-Lysine (R00460, EC 5.1.1.10). Catalysed by amino-acid racemase: Ddes_0351.
